One subsystem of AGORA2 Cutibacterium acnes PA 12 1 L1, a genome-scale metabolic model of Cutibacterium acnes PA 12 1 L1, version 2.01: 9 reactions and 9 genes.

reaction | equation | compartment | EC | gene rule | PMID
S-adenosylhomocysteine nucleosidase reversible | S-Adenosyl-L-homocysteine + H2O ⇌ Adenine + S-Ribosyl-L-homocysteine | cytosol | 3.2.2.9 | Cutibacterium_acnes_PA_12_1_L1__.RAST.CDS.1133 and Cutibacterium_acnes_PA_12_1_L1__.RAST.CDS.1133 | -
S-ribosylhomocysteine cleavage enzyme | S-Ribosyl-L-homocysteine → 4,5-dihydroxy-2,3-pentanedione + L-homocysteine | cytosol | 4.4.1.21 | Cutibacterium_acnes_PA_12_1_L1__.RAST.CDS.470 or Cutibacterium_acnes_PA_12_1_L1__.RAST.CDS.465 | -
homoserine O-trans-acetylase | Acetyl-CoA + L-homoserine ⇌ O-Acetyl-L-homoserine + CoA | cytosol | 2.3.1.31 | Cutibacterium_acnes_PA_12_1_L1__.RAST.CDS.1263 | -
L-methionine-S-oxide reductase, reversible | L-Methionine Sulfoxide + Reduced thioredoxin ⇌ H2O + L-methionine + Oxidized thioredoxin | cytosol | 1.8.4.13, 1.8.4.14 | Cutibacterium_acnes_PA_12_1_L1__.RAST.CDS.587 | -
Methionine Adenosyltransferase | ATP + H2O + L-methionine → S-Adenosyl-L-methionine + phosphate + Diphosphate | cytosol | 2.5.1.6 | Cutibacterium_acnes_PA_12_1_L1__.RAST.CDS.1237 | -
cysteine synthase (Thiosulfate) | O-Acetyl-L-serine + Reduced thioredoxin + thiosulfate(2-) ⇌ Acetate + L-cysteine + H+ + Sulfite + Oxidized thioredoxin | cytosol | 2.5.1.47 | Cutibacterium_acnes_PA_12_1_L1__.RAST.CDS.1001 | -
Serine acetyltransferase (EC 2.3.1.30) | Acetyl-CoA + L-serine → O-Acetyl-L-serine + CoA | cytosol | 2.3.1.30 | Cutibacterium_acnes_PA_12_1_L1__.RAST.CDS.1817 | -
cysteine synthase | O-Acetyl-L-serine + Hydrogen sulfide → Acetate + L-cysteine + H+ | cytosol | 2.5.1.47 | Cutibacterium_acnes_PA_12_1_L1__.RAST.CDS.1001 | -
L-Serine Ammonia-Lyase Ec:4.3.1.17 | L-serine → Ammonium + Pyruvate | cytosol | 4.3.1.17 | Cutibacterium_acnes_PA_12_1_L1__.RAST.CDS.414 and Cutibacterium_acnes_PA_12_1_L1__.RAST.CDS.414 | -

Genes: Cutibacterium_acnes_PA_12_1_L1__.RAST.CDS.1133, Cutibacterium_acnes_PA_12_1_L1__.RAST.CDS.1001, Cutibacterium_acnes_PA_12_1_L1__.RAST.CDS.1263, Cutibacterium_acnes_PA_12_1_L1__.RAST.CDS.1237, Cutibacterium_acnes_PA_12_1_L1__.RAST.CDS.587, Cutibacterium_acnes_PA_12_1_L1__.RAST.CDS.470, Cutibacterium_acnes_PA_12_1_L1__.RAST.CDS.465, Cutibacterium_acnes_PA_12_1_L1__.RAST.CDS.1817, Cutibacterium_acnes_PA_12_1_L1__.RAST.CDS.414

Subsystem: Methionine and cysteine metabolism